CASS4: predicted functional interactions
Reactome functional interaction network. Organism: Homo sapiens.

CASS4 has a predicted functional interaction (classifier score) with CD84 (0.89), FYN (0.88), LCP2 (0.88), NCKAP1L (0.89).